Pentose and glucuronate interconversions in unclassified Agathobaculum (metagenomic species pangenome msp_1017)
Subsystem of Gut microbiome atlas model msp_1017, a genome-scale metabolic model of unclassified Agathobaculum (metagenomic species pangenome msp_1017). It holds 12 reactions.
The model file names no subsystems; reactions are grouped by the subsystem or pathway that their identifiers have in BiGG, VMH, KEGG or MetaCyc, so a group may be only a fragment of its pathway.

- NAD + Xylose ⇌ NADH + H+ + D-Xylonolactone in the cytosol. D-xylose:NAD+ 1-oxidoreductase (EC 1.1.1.175, 1.1.1.121), no gene assigned.
- NADP + Xylose ⇌ NADPH + H+ + D-Xylonolactone in the cytosol. D-xylose:NADP+ 1-oxidoreductase (EC 1.1.1.179), no gene assigned.
- Glucuronate ⇌ D-Fructuronate in the cytosol. D-Glucuronate ketol-isomerase (EC 5.3.1.12), no gene assigned.
- NAD + D-Mannonate ⇌ NADH + H+ + D-Fructuronate in the cytosol. D-Mannonate:NAD+ 5-oxidoreductase (EC 1.1.1.57), no gene assigned.
- D-Altronate → H2O + 2-keto-3-deoxygluconate in the cytosol. D-Altronate hydro-lyase (EC 4.2.1.7), no gene assigned.
- ATP + L-Lyxulose ⇌ ADP + L-Xylulose 1-phosphate in the cytosol. ATP:L-rhamnulose 1-phosphotransferase (EC 2.7.1.5), no gene assigned.
- NAD + D-Altronate ⇌ NADH + H+ + D-Tagaturonate in the cytosol. D-Altronate:NAD+ 3-oxidoreductase (EC 1.1.1.58), no gene assigned.
- D-Galacturonate ⇌ D-Tagaturonate in the cytosol. D-Galacturonate ketol-isomerase (EC 5.3.1.12), no gene assigned.
- NADH + H+ + 2,3-Dioxo-L-gulonate → NAD + 3-Dehydro-L-gulonate in the cytosol. 3-Dehydro-L-gulonate:NAD+ 2-oxidoreductase (EC 1.1.1.130), no gene assigned.
- NADPH + H+ + 2,3-Dioxo-L-gulonate → NADP + 3-Dehydro-L-gulonate in the cytosol. 3-Dehydro-L-gulonate:NADP+ 2-oxidoreductase (EC 1.1.1.130), no gene assigned.
- D-Mannonate → H2O + 2-keto-3-deoxygluconate in the cytosol. D-mannonate hydro-lyase (EC 4.2.1.8), no gene assigned.
- H2O + Digalacturonate → 2 D-Galacturonate in the cytosol. rxn05122 (EC 3.2.1.67), no gene assigned.